Organism: Megasphaera elsdenii DSM 20460. Proteins placed by automatic annotation (unreviewed entries).

Sub-pathway: cob(II)yrinate a,c-diamide from sirohydrochlorin (anaerobic route)
Step 6 of 10: cobalt-precorrin-5B (C(1))-methyltransferase (EC 2.1.1.195). Genes: cbiD (MELS_1565, G0VQT5)
  Co-precorrin-5B + S-adenosyl-L-methionine = Co-precorrin-6A + S-adenosyl-L-homocysteine [RHEA:26285]
Step 10 of 10: cobyrinate a,c-diamide synthase (glutamine-hydrolyzing) (EC 6.3.5.11). Genes: cbiA (MELS_1571, G0VQU1)
  cob(II)yrinate + 2 L-glutamine + 2 ATP + 2 H2O = cob(II)yrinate a,c diamide + 2 L-glutamate + 2 ADP + 2 phosphate + 2 H(+) [RHEA:26289]

Sub-pathway: adenosylcobalamin from cob(II)yrinate a,c-diamide
Step 5 of 7: adenosylcobinamide-phosphate guanylyltransferase (EC 2.7.7.62); adenosylcobinamide kinase (EC 2.7.1.156). Genes: MELS_0999 (G0VP43)
  adenosylcob(III)inamide phosphate + GTP + H(+) = adenosylcob(III)inamide-GDP + diphosphate [RHEA:22712]
  adenosylcob(III)inamide + ATP = adenosylcob(III)inamide phosphate + ADP + H(+) [RHEA:15769]
  adenosylcob(III)inamide + GTP = adenosylcob(III)inamide phosphate + GDP + H(+) [RHEA:15765]
Step 7 of 7: adenosylcobinamide-GDP ribazoletransferase (EC 2.7.8.26). Genes: cobS (MELS_1000, G0VP44)
  alpha-ribazole 5'-phosphate + adenosylcob(III)inamide-GDP = adenosylcob(III)alamin 5'-phosphate + GMP + H(+) [RHEA:23560]
  alpha-ribazole + adenosylcob(III)inamide-GDP = adenosylcob(III)alamin + GMP + H(+) [RHEA:16049]

Not placed at a step:
Member: threonine-phosphate decarboxylase (EC 4.1.1.81). Genes: MELS_1828 (G0VS07)
  O-phospho-L-threonine + H(+) = (R)-1-aminopropan-2-yl phosphate + CO2 [RHEA:11492]
Other members. Genes: MELS_1541 (G0VQR1), MELS_1566 (G0VQT6), MELS_1568 (G0VQT8), MELS_1569 (G0VQT9), MELS_1570 (G0VQU0), MELS_1572 (G0VQU2), cobD (MELS_1830, G0VS09), cobQ (MELS_1831, G0VS10)

Pathway: adenosylcobalamin biosynthesis (cofactor biosynthesis) in Megasphaera elsdenii DSM 20460.
